Organism: Spiribacter vilamensis. Proteins placed by automatic annotation (unreviewed entries).

Sub-pathway: 2-hydroxy-3-oxobutyl phosphate from D-ribulose 5-phosphate
Step 1 of 1: 3,4-dihydroxy-2-butanone-4-phosphate synthase (EC 4.1.99.12). Genes: ribB (EV698_1295, A0A4Q8D101)
  D-ribulose 5-phosphate = (2S)-2-hydroxy-3-oxobutyl phosphate + formate + H(+) [RHEA:18457]

Sub-pathway: 5-amino-6-(D-ribitylamino)uracil from GTP
Step 1 of 4: GTP cyclohydrolase II (EC 3.5.4.25). Genes: ribA (EV698_0303, A0A4Q8CYT7), ribA (EV698_1947, A0A4Q8D2T0)
  GTP + 4 H2O = 2,5-diamino-6-hydroxy-4-(5-phosphoribosylamino)-pyrimidine + formate + 2 phosphate + 3 H(+) [RHEA:23704]
Step 2 of 4: diaminohydroxyphosphoribosylaminopyrimidine deaminase (EC 3.5.4.26); 5-amino-6-(5-phosphoribosylamino)uracil reductase (EC 1.1.1.193). Genes: EV698_1297 (A0A4Q8D0X8)
  2,5-diamino-6-hydroxy-4-(5-phosphoribosylamino)-pyrimidine + H2O + H(+) = 5-amino-6-(5-phospho-D-ribosylamino)uracil + NH4(+) [RHEA:21868]
  5-amino-6-(5-phospho-D-ribitylamino)uracil + NADP(+) = 5-amino-6-(5-phospho-D-ribosylamino)uracil + NADPH + H(+) [RHEA:17845]

Sub-pathway: riboflavin from 2-hydroxy-3-oxobutyl phosphate and 5-amino-6-(D-ribitylamino)uracil
Step 1 of 2: 6,7-dimethyl-8-ribityllumazine synthase (EC 2.5.1.78). Genes: ribH (EV698_1294, A0A4Q8D126)
  (2S)-2-hydroxy-3-oxobutyl phosphate + 5-amino-6-(D-ribitylamino)uracil = 6,7-dimethyl-8-(1-D-ribityl)lumazine + phosphate + 2 H2O + H(+) [RHEA:26152]

Pathway: riboflavin biosynthesis (cofactor biosynthesis) in Spiribacter vilamensis.
